Osmoregulated periplasmic glucan (OPG) biosynthesis in Herbaspirillum seropedicae SmR1

Class: Glycan metabolism. Proteins placed by automatic annotation (unreviewed entries).

Other members. Genes: mdoH (Hsero_3448, D8IPN1), mdoG (Hsero_3449, D8IPN2), mdoG (Hsero_3933, D8ISI9), mdoG (Hsero_4784, D8IZ41)
